Glutamine biosynthesis in Jonquetella anthropi DSM 22815

Genome GCF_000237805.1 (Synergistota); 3 of 6 orthologous groups present.

- GdhA, Glutamate dehydrogenase (COG0334; EC 1.4.1.2;EC 1.4.1.4): JONANDRAFT_RS07350 (WP_008519644.1, 427 aa)
- GltB2, Glutamate synthase domain 2 (COG0069; EC 1.4.1.13): JONANDRAFT_RS07815 (WP_008523468.1, 463 aa)
- GltD, NADPH-dependent glutamate synthase small chain (COG0493; EC 1.4.1.13): JONANDRAFT_RS03775 (WP_008521085.1, 481 aa), JONANDRAFT_RS04305 (WP_008522933.1, 610 aa)
Not found in this genome: GlnA (COG0174), GltB1 (COG0067), GltB3 (COG0070)
